Organism: Mycobacterium lehmannii. Proteins placed by automatic annotation (unreviewed entries).

Sub-pathway: D-glyceraldehyde 3-phosphate and glycerone phosphate from D-glucose
Step 2 of 4: glucose-6-phosphate isomerase (EC 5.3.1.9). Genes: pgi (AU192_17495, A0A117JHX2)
  alpha-D-glucose 6-phosphate = beta-D-fructose 6-phosphate [RHEA:11816]
Step 3 of 4: 6-phosphofructokinase (EC 2.7.1.11). Genes: AU192_18415 (A0A101A6K4)
  beta-D-fructose 6-phosphate + ATP = beta-D-fructose 1,6-bisphosphate + ADP + H(+) [RHEA:16109]
Step 3 of 4: 6-phosphofructokinase (EC 2.7.1.11); tagatose-6-phosphate kinase (EC 2.7.1.144). Genes: pfkA (AU192_20180, A0A117JIR0)
  beta-D-fructose 6-phosphate + ATP = beta-D-fructose 1,6-bisphosphate + ADP + H(+) [RHEA:16109]
  D-tagatofuranose 6-phosphate + ATP = D-tagatofuranose 1,6-bisphosphate + ADP + H(+) [RHEA:12420]
Step 4 of 4: fructose-bisphosphate aldolase (EC 4.1.2.13). Genes: AU192_10125 (A0A117JHQ1)
  beta-D-fructose 1,6-bisphosphate = D-glyceraldehyde 3-phosphate + dihydroxyacetone phosphate [RHEA:14729]

Sub-pathway: D-glyceraldehyde 3-phosphate from glycerone phosphate
Step 1 of 1: triose-phosphate isomerase (EC 5.3.1.1). Genes: tpiA (AU192_03310, A0A124EPV4)
  D-glyceraldehyde 3-phosphate = dihydroxyacetone phosphate [RHEA:18585]

Sub-pathway: pyruvate from D-glyceraldehyde 3-phosphate
Step 2 of 5: phosphoglycerate kinase (EC 2.7.2.3). Genes: pgk (AU192_03305, A0A117JKJ1)
  (2R)-3-phosphoglycerate + ATP = (2R)-3-phospho-glyceroyl phosphate + ADP [RHEA:14801]
Step 3 of 5: phosphoglycerate mutase (2,3-diphosphoglycerate-dependent) (EC 5.4.2.11); phosphoglycerate mutase (2,3-diphosphoglycerate-independent) (EC 5.4.2.12). Genes: gpmA (AU192_09425, A0A124ENF1)
  (2R)-2-phosphoglycerate = (2R)-3-phosphoglycerate [RHEA:15901]
Step 4 of 5: phosphopyruvate hydratase (EC 4.2.1.11). Genes: eno (AU192_17980, A0A101A0Y5)
  (2R)-2-phosphoglycerate = phosphoenolpyruvate + H2O [RHEA:10164]
Step 5 of 5: pyruvate kinase (EC 2.7.1.40). Genes: AU192_03905 (A0A117JKK8)
  pyruvate + ATP = phosphoenolpyruvate + ADP + H(+) [RHEA:18157]

Not placed at a step:
Other members. Genes: AU192_01115 (A0A124EPR6)

Pathway: glycolysis (carbohydrate degradation) in Mycobacterium lehmannii.
